L-arginine biosynthesis in Flavivirga rizhaonensis

Class: Amino-acid biosynthesis. Proteins placed by automatic annotation (unreviewed entries).

Sub-pathway: N(2)-acetyl-L-ornithine from L-glutamate
Step 2 of 4: acetylglutamate kinase (EC 2.7.2.8). Genes: argB (EM932_05780, A0A4S1DZF1)
  N-acetyl-L-glutamate + ATP = N-acetyl-L-glutamyl 5-phosphate + ADP [RHEA:14629]
Step 3 of 4: N-acetyl-gamma-glutamyl-phosphate reductase (EC 1.2.1.38). Genes: argC (EM932_05750, A0A4S1DZU0)
  N-acetyl-L-glutamate 5-semialdehyde + phosphate + NADP(+) = N-acetyl-L-glutamyl 5-phosphate + NADPH + H(+) [RHEA:21588]

Sub-pathway: carbamoyl phosphate from bicarbonate
Step 1 of 1: carbamoyl-phosphate synthase (glutamine-hydrolyzing) (EC 6.3.5.5). Genes: carA (EM932_12950, A0A4V3P4N1)
  hydrogencarbonate + L-glutamine + 2 ATP + H2O = carbamoyl phosphate + L-glutamate + 2 ADP + phosphate + 2 H(+) [RHEA:18633]
  L-glutamine + H2O = L-glutamate + NH4(+) [RHEA:15889]

Sub-pathway: L-arginine from L-ornithine and carbamoyl phosphate
Step 3 of 3: argininosuccinate lyase (EC 4.3.2.1). Genes: argH (EM932_05790, A0A4S1DYZ8)
  2-(N(omega)-L-arginino)succinate = fumarate + L-arginine [RHEA:24020]

Not placed at a step:
Member: N-succinylornithine carbamoyltransferase (EC 2.1.3.11). Genes: argF' (EM932_05775, A0A4S1E0U9)
  N(2)-succinyl-L-ornithine + carbamoyl phosphate = N(2)-succinyl-L-citrulline + phosphate + H(+) [RHEA:25884]
Other members. Genes: EM932_05745 (A0A4S1E0W5)
